Organism: Nocardioides albertanoniae. Proteins placed by automatic annotation (unreviewed entries).

Sub-pathway: 5-phospho-alpha-D-ribose 1-diphosphate from D-ribose 5-phosphate (route I)
Step 1 of 1: ribose-phosphate diphosphokinase (EC 2.7.6.1). Genes: prs (FB381_1133, A0A543A3V0)
  D-ribose 5-phosphate + ATP = 5-phospho-alpha-D-ribose 1-diphosphate + AMP + H(+) [RHEA:15609]

Pathway: 5-phospho-alpha-D-ribose 1-diphosphate biosynthesis (metabolic intermediate biosynthesis) in Nocardioides albertanoniae.
